1973155.3 (emmamglass/bacterialvaginosis_interactions): Nicotinate and nicotinamide metabolism
Organism: Gardnerella sp. DNF01162
12 reactions and 15 genes.
The model file names no subsystems; reactions are grouped by the subsystem or pathway that their identifiers have in BiGG, VMH, KEGG or MetaCyc, so a group may be only a fragment of its pathway.
Gene identifiers with a prefix, such as poc:NCTC13071_01717, appear to be sequence matches in KEGG and can belong to other species.

reaction | equation | compartment | EC | gene rule | PMID
rxn38181_c: NAD diphosphatase | H2O + NAD -> AMP + 2 H+ + Nicotinamide ribonucleotide | cytosol | 3.6.1.22, 3.6.1.9 | poc:NCTC13071_01717 | -
rxn30860_c: Nicotinamide ribonucleotide phosphohydrolase | Nicotinamide ribonucleotide + H2O <-> N-Ribosylnicotinamide + Phosphate | cytosol | 3.1.3.5 | bana:BARAN1_0251 | -
rxn15165_c: N-ribosylnicotinamide ribohydrolase | H2O + N-Ribosylnicotinamide -> Nicotinamide + beta-D-Ribofuranose + H+ | cytosol | 3.2.2.-, 3.2.2.1 | gva:HMPREF0424_0577 or gva:HMPREF0424_1044 or gva:HMPREF0424_0319 | -
rxn38280_c: Nicotinamidase | H2O + Nicotinamide <-> NH3 + Niacin | cytosol | 3.5.1.19, 3.5.1.4 | tep:TepRe1_1603 or tch:CHITON_0757 | -
rxn31946_c: Nicotinate Phosphoribosyltransferase | PPi + Nicotinate ribonucleotide <-> PRPP + Niacin | cytosol | 2.4.2.11 | gva:HMPREF0424_0330 or aaxa:NCTC10138_01451 | -
rxn35311_c: Atp:Nicotinamide-Nucleotide Adenylyltransferase, Nucleus | ATP + Nicotinamide ribonucleotide <-> NAD + PPi | cytosol | 2.7.7.1, 2.7.7.18 | gva:HMPREF0424_1016 or ssan:NX02_26605 or mul:MUL_3692 | -
rxn01669_c: Nicotinamide-D-ribonucleotide amidohydrolase | H2O + Nicotinamide ribonucleotide <-> NH3 + Nicotinate ribonucleotide | cytosol | 3.5.1.42 | gva:HMPREF0424_1022 | -
rxn02400_c: Nicotinate D-ribonucleotide phosphohydrolase | Nicotinate ribonucleotide + H2O -> Nicotinate D-ribonucleoside + Phosphate | cytosol | 3.1.3.5 | bana:BARAN1_0251 | -
rxn02154_c: Deamino-NAD+ nucleotidohydrolase | Deamido-NAD + H2O <-> AMP + 2 H+ + Nicotinate ribonucleotide | cytosol | 3.6.1.22, 3.6.1.9 | poc:NCTC13071_01717 | -
rxn35310_c: Atp:Nicotinamide-Nucleotide Adenylyltransferase, Nucleus | ATP + Nicotinate ribonucleotide -> PPi + Deamido-NAD | cytosol | 2.7.7.1, 2.7.7.18 | gva:HMPREF0424_1016 or ssan:NX02_26605 or mul:MUL_3692 | -
rxn33083_c: Nad(+) Synthase (Glutamine-Hydrolysing) | H2O + ATP + L-Glutamine + Deamido-NAD -> NAD + PPi + AMP + L-Glutamate + 2 H+ | cytosol | 6.3.5.1 | gva:HMPREF0424_0887 | -
rxn38696_c: Rxnbwi-19.X | ATP + NAD <-> NADP + ADP + H+ | cytosol | 2.7.1.23 | gva:HMPREF0424_0680 | -